A KEGG organism pathway
Organism: Anaerostipes caccae (Prokaryotes > Bacteria > Clostridia > Anaerostipes)
Genes are placed on KEGG's reference pathway by orthology. The organism may not use every step.

Reaction sequence 1 (genes listed for only part of it):
1. AMP => IMP. Reaction R00181. No gene is listed for this step.
2. IMP => Inosine. IMP + H2O <=> Inosine + Orthophosphate (R01126, EC 3.1.3.5). Catalysed by 5'-nucleotidase / UDP-sugar diphosphatase: EYQ97_07280.
3. From the substrate of step 1: AMP => Adenosine. AMP + H2O <=> Adenosine + Orthophosphate (R00183, EC 3.1.3.5). Catalysed by 5'-nucleotidase / UDP-sugar diphosphatase: EYQ97_07280.
4. Adenosine => Inosine. Adenosine + H2O <=> Inosine + Ammonia (R01560, EC 3.5.4.4). Catalysed by purine-nucleoside/S-methyl-5'-thioadenosine phosphorylase / adenosine deaminase: pgeF (EYQ97_10515).
5. Inosine <=> Hypoxanthine. Inosine + Orthophosphate <=> Hypoxanthine + alpha-D-Ribose 1-phosphate (R01863, EC 2.4.2.1). Catalysed by purine-nucleoside phosphorylase: EYQ97_08660; purine-nucleoside/S-methyl-5'-thioadenosine phosphorylase / adenosine deaminase: pgeF.
6. Hypoxanthine => Xanthine. Hypoxanthine + NAD+ + H2O <=> Xanthine + NADH + H+ (R01768, EC 1.17.1.4). Catalysed by xanthine dehydrogenase molybdenum-binding subunit: xdhA (EYQ97_04375); xanthine dehydrogenase FAD-binding subunit: EYQ97_00890, xdhB (EYQ97_04370); xanthine dehydrogenase iron-sulfur-binding subunit: EYQ97_04365.
7. Xanthine => Urate. Xanthine + NAD+ + H2O <=> Urate + NADH + H+ (R02103, EC 1.17.1.4). Catalysed by xanthine dehydrogenase molybdenum-binding subunit: xdhA; xanthine dehydrogenase FAD-binding subunit: EYQ97_00890, xdhB; xanthine dehydrogenase iron-sulfur-binding subunit: EYQ97_04365.

Reaction sequence 2:
1. GMP => Guanosine. GMP + H2O <=> Guanosine + Orthophosphate (R01227, EC 3.1.3.5). Catalysed by 5'-nucleotidase / UDP-sugar diphosphatase: EYQ97_07280.
2. Guanosine <=> Guanine. Guanosine + Orthophosphate <=> Guanine + alpha-D-Ribose 1-phosphate (R02147, EC 2.4.2.1). Catalysed by purine-nucleoside phosphorylase: EYQ97_08660; purine-nucleoside/S-methyl-5'-thioadenosine phosphorylase / adenosine deaminase: pgeF.
3. Guanine => Xanthine. Guanine + H2O <=> Xanthine + Ammonia (R01676, EC 3.5.4.3). Catalysed by guanine deaminase: EYQ97_11240.
4. Xanthine => Urate. Reaction R02103 (xdhA, EYQ97_00890, xdhB, EYQ97_04365), as in step 7 of reaction sequence 1.

Reaction sequence 3 (genes listed for only part of it):
1. 5-Phospho-alpha-D-ribose 1-diphosphate + L-Glutamine => 5-Phosphoribosylamine. 5-Phosphoribosylamine + Diphosphate + L-Glutamate <=> L-Glutamine + 5-Phospho-alpha-D-ribose 1-diphosphate + H2O (R01072, EC 2.4.2.14). Catalysed by amidophosphoribosyltransferase: EYQ97_13230, EYQ97_15625.
2. 5-Phosphoribosylamine => 5'-Phosphoribosylglycinamide. ATP + 5-Phosphoribosylamine + Glycine <=> ADP + Orthophosphate + 5'-Phosphoribosylglycinamide (R04144, EC 6.3.4.13). Catalysed by phosphoribosylamine---glycine ligase: purD (EYQ97_05045).
3. 5'-Phosphoribosylglycinamide => 5'-Phosphoribosyl-N-formylglycinamide. 10-Formyltetrahydrofolate + 5'-Phosphoribosylglycinamide <=> Tetrahydrofolate + 5'-Phosphoribosyl-N-formylglycinamide (R04325, EC 2.1.2.2). Catalysed by phosphoribosylglycinamide formyltransferase 1: EYQ97_05040.
4. 5'-Phosphoribosyl-N-formylglycinamide => 2-(Formamido)-N1-(5'-phosphoribosyl)acetamidine. ATP + 5'-Phosphoribosyl-N-formylglycinamide + L-Glutamine + H2O <=> ADP + Orthophosphate + 2-(Formamido)-N1-(5'-phosphoribosyl)acetamidine + L-Glutamate (R04463, EC 6.3.5.3). Catalysed by phosphoribosylformylglycinamidine synthase: EYQ97_11825.
5. 2-(Formamido)-N1-(5'-phosphoribosyl)acetamidine => Aminoimidazole ribotide. ATP + 2-(Formamido)-N1-(5'-phosphoribosyl)acetamidine <=> ADP + Orthophosphate + Aminoimidazole ribotide (R04208, EC 6.3.3.1). Catalysed by phosphoribosylformylglycinamidine cyclo-ligase: EYQ97_05035.
6. Aminoimidazole ribotide => 5-Carboxyamino-1-(5-phospho-D-ribosyl)imidazole. Reaction R07404. No gene is listed for this step.
7. 5-Carboxyamino-1-(5-phospho-D-ribosyl)imidazole <=> 1-(5-Phospho-D-ribosyl)-5-amino-4-imidazolecarboxylate (R07405, EC 5.4.99.18). Catalysed by 5-(carboxyamino)imidazole ribonucleotide mutase: purE (EYQ97_05025).
8. 1-(5-Phospho-D-ribosyl)-5-amino-4-imidazolecarboxylate <=> 1-(5'-Phosphoribosyl)-5-amino-4-(N-succinocarboxamide)-imidazole. ATP + 1-(5-Phospho-D-ribosyl)-5-amino-4-imidazolecarboxylate + L-Aspartate <=> ADP + Orthophosphate + 1-(5'-Phosphoribosyl)-5-amino-4-(N-succinocarboxamide)-imidazole (R04591, EC 6.3.2.6). Catalysed by phosphoribosylaminoimidazole-succinocarboxamide synthase: EYQ97_13235.
9. 1-(5'-Phosphoribosyl)-5-amino-4-(N-succinocarboxamide)-imidazole <=> 1-(5'-Phosphoribosyl)-5-amino-4-imidazolecarboxamide. 1-(5'-Phosphoribosyl)-5-amino-4-(N-succinocarboxamide)-imidazole <=> Fumarate + 1-(5'-Phosphoribosyl)-5-amino-4-imidazolecarboxamide (R04559, EC 4.3.2.2). Catalysed by adenylosuccinate lyase: EYQ97_13225.
10. 1-(5'-Phosphoribosyl)-5-amino-4-imidazolecarboxamide => 1-(5'-Phosphoribosyl)-5-formamido-4-imidazolecarboxamide. 10-Formyltetrahydrofolate + 1-(5'-Phosphoribosyl)-5-amino-4-imidazolecarboxamide <=> Tetrahydrofolate + 1-(5'-Phosphoribosyl)-5-formamido-4-imidazolecarboxamide (R04560, EC 2.1.2.3). Catalysed by phosphoribosylaminoimidazolecarboxamide formyltransferase / IMP cyclohydrolase: EYQ97_04855.
11. 1-(5'-Phosphoribosyl)-5-formamido-4-imidazolecarboxamide <=> IMP. IMP + H2O <=> 1-(5'-Phosphoribosyl)-5-formamido-4-imidazolecarboxamide (R01127, EC 3.5.4.10). Catalysed by phosphoribosylaminoimidazolecarboxamide formyltransferase / IMP cyclohydrolase: EYQ97_04855; IMP cyclohydrolase: EYQ97_04850.

Reaction sequence 4 (genes listed for only part of it):
1. IMP => Xanthosine 5'-phosphate. IMP + NAD+ + H2O <=> Xanthosine 5'-phosphate + NADH + H+ (R01130, EC 1.1.1.205). Catalysed by IMP dehydrogenase: guaB (EYQ97_05110).
2. Xanthosine 5'-phosphate => GMP. ATP + Xanthosine 5'-phosphate + Ammonia <=> AMP + Diphosphate + GMP (R01230, EC 6.3.5.2). Catalysed by GMP synthase (glutamine-hydrolysing): guaA (EYQ97_16600). Alternatively: ATP + Xanthosine 5'-phosphate + L-Glutamine + H2O <=> AMP + Diphosphate + GMP + L-Glutamate (R01231, EC 6.3.5.2). Catalysed by GMP synthase (glutamine-hydrolysing): guaA.
3. GMP <=> GDP. ATP + GMP <=> ADP + GDP (R00332, EC 2.7.4.8). Catalysed by guanylate kinase: EYQ97_10395.
4. GDP <=> GTP. Reaction R00330. No gene is listed for this step.

Reaction sequence 5 (genes listed for only part of it):
1. IMP => N6-(1,2-Dicarboxyethyl)-AMP. GTP + IMP + L-Aspartate <=> GDP + Orthophosphate + N6-(1,2-Dicarboxyethyl)-AMP (R01135, EC 6.3.4.4). Catalysed by adenylosuccinate synthase: EYQ97_13120.
2. N6-(1,2-Dicarboxyethyl)-AMP => AMP. N6-(1,2-Dicarboxyethyl)-AMP <=> Fumarate + AMP (R01083, EC 4.3.2.2). Catalysed by adenylosuccinate lyase: EYQ97_13225.
3. AMP <=> ADP. ATP + AMP <=> 2 ADP (R00127, EC 2.7.4.3). Catalysed by adenylate kinase: EYQ97_01800.
4. ADP <=> ATP. Reaction R00331. No gene is listed for this step.

Further reactions:
- D-Ribose 5-phosphate => 5-Phospho-alpha-D-ribose 1-diphosphate. ATP + D-Ribose 5-phosphate <=> AMP + 5-Phospho-alpha-D-ribose 1-diphosphate (R01049, EC 2.7.6.1). Catalysed by ribose-phosphate pyrophosphokinase: EYQ97_17240.
- Adenine => Hypoxanthine. Adenine + H2O <=> Hypoxanthine + Ammonia (R01244, EC 3.5.4.2). Catalysed by adenine deaminase: ade (EYQ97_01285), EYQ97_13665.
- Hypoxanthine => IMP. IMP + Diphosphate <=> Hypoxanthine + 5-Phospho-alpha-D-ribose 1-diphosphate (R01132, EC 2.4.2.8). Catalysed by hypoxanthine phosphoribosyltransferase: hpt (EYQ97_14780).
- Adenine <=> Deoxyadenosine. Deoxyadenosine + Orthophosphate <=> Adenine + 2-Deoxy-D-ribose 1-phosphate (R02557, EC 2.4.2.1). Catalysed by purine-nucleoside phosphorylase: EYQ97_08660.
- dAMP <=> dADP. ATP + dAMP <=> ADP + dADP (R01547, EC 2.7.4.3). Catalysed by adenylate kinase: EYQ97_01800.
- dAMP <=> Deoxyadenosine. dAMP + H2O <=> Deoxyadenosine + Orthophosphate (R02088, EC 3.1.3.5). Catalysed by 5'-nucleotidase / UDP-sugar diphosphatase: EYQ97_07280.
- Deoxyinosine <=> Hypoxanthine. Deoxyinosine + Orthophosphate <=> Hypoxanthine + 2-Deoxy-D-ribose 1-phosphate (R02748, EC 2.4.2.1). Catalysed by purine-nucleoside phosphorylase: EYQ97_08660.
- Adenosine <=> Adenine. Adenosine + Orthophosphate <=> Adenine + alpha-D-Ribose 1-phosphate (R01561, EC 2.4.2.1). Catalysed by purine-nucleoside phosphorylase: EYQ97_08660; purine-nucleoside/S-methyl-5'-thioadenosine phosphorylase / adenosine deaminase: pgeF.
- Xanthine => Xanthosine 5'-phosphate. Xanthosine 5'-phosphate + Diphosphate <=> Xanthine + 5-Phospho-alpha-D-ribose 1-diphosphate (R02142, EC 2.4.2.22, 2.4.2.8). Catalysed by hypoxanthine phosphoribosyltransferase: hpt; xanthine phosphoribosyltransferase: EYQ97_16605.
- Xanthosine 5'-phosphate => Xanthosine. Xanthosine 5'-phosphate + H2O <=> Xanthosine + Orthophosphate (R02719, EC 3.1.3.5). Catalysed by 5'-nucleotidase / UDP-sugar diphosphatase: EYQ97_07280.
- Xanthosine <=> Xanthine. Xanthosine + Orthophosphate <=> Xanthine + alpha-D-Ribose 1-phosphate (R02297, EC 2.4.2.1). Catalysed by purine-nucleoside phosphorylase: EYQ97_08660.
- Carbamoyl phosphate => HCO3- + Ammonia. ATP + Ammonia + HCO3- <=> ADP + Carbamoyl phosphate + H2O (R00150, EC 2.7.2.2). Catalysed by carbamate kinase: arcC (EYQ97_05525).
- P1,P4-Bis(5'-adenosyl)tetraphosphate => ADP. P1,P4-Bis(5'-adenosyl)tetraphosphate + H2O <=> 2 ADP (R00125, EC 3.6.1.41). Catalysed by bis(5'-nucleosyl)-tetraphosphatase (symmetrical): EYQ97_07335.
- ADP => dADP. dADP + Thioredoxin disulfide + H2O <=> Thioredoxin + ADP (R02017, EC 1.17.4.1). Catalysed by ribonucleoside-diphosphate reductase alpha chain: EYQ97_01310; ribonucleoside-diphosphate reductase beta chain: EYQ97_01305.
- 3',5'-Cyclic AMP => AMP. 3',5'-Cyclic AMP + H2O <=> AMP (R00191, EC 3.1.4.53). Catalysed by 3',5'-cyclic-AMP phosphodiesterase: EYQ97_08260.
- ATP => dATP. ATP + Formate <=> dATP + CO2 + H2O (R11634, EC 1.1.98.6). Catalysed by ribonucleoside-triphosphate reductase (formate): nrdD (EYQ97_00310), EYQ97_01875, nrdD (EYQ97_09475).
- Guanine => GMP. GMP + Diphosphate <=> Guanine + 5-Phospho-alpha-D-ribose 1-diphosphate (R01229, EC 2.4.2.22, 2.4.2.8). Catalysed by hypoxanthine phosphoribosyltransferase: hpt; xanthine phosphoribosyltransferase: EYQ97_16605.
- GDP => dGDP. dGDP + Thioredoxin disulfide + H2O <=> GDP + Thioredoxin (R02019, EC 1.17.4.1). Catalysed by ribonucleoside-diphosphate reductase alpha chain: EYQ97_01310; ribonucleoside-diphosphate reductase beta chain: EYQ97_01305.
- dGTP => dGMP. dGTP + H2O <=> dGMP + Diphosphate (R01855, EC 3.6.1.-). Catalysed by XTP/dITP diphosphohydrolase: EYQ97_13760.
- dGMP <=> Deoxyguanosine. dGMP + H2O <=> Deoxyguanosine + Orthophosphate (R01968, EC 3.1.3.5). Catalysed by 5'-nucleotidase / UDP-sugar diphosphatase: EYQ97_07280.
- dGMP <=> dGDP. ATP + dGMP <=> ADP + dGDP (R02090, EC 2.7.4.8). Catalysed by guanylate kinase: EYQ97_10395.
- N6-Succino-2-amino-2'-deoxyadenylate => dZMP. N6-Succino-2-amino-2'-deoxyadenylate <=> dZMP + Fumarate (R12851, EC 4.3.2.2). Catalysed by adenylosuccinate lyase: EYQ97_13225.
- dZMP => dZDP. dZMP + ATP <=> dZDP + ADP (R12852, EC 2.7.4.8). Catalysed by guanylate kinase: EYQ97_10395.
- Deoxyguanosine <=> Guanine. Deoxyguanosine + Orthophosphate <=> Guanine + 2-Deoxy-D-ribose 1-phosphate (R01969, EC 2.4.2.1). Catalysed by purine-nucleoside phosphorylase: EYQ97_08660.
- dGTP => Deoxyguanosine. dGTP + H2O <=> Deoxyguanosine + Triphosphate (R01856, EC 3.1.5.1). Catalysed by dGTPase: EYQ97_05145, EYQ97_07825, EYQ97_10375.
- GTP => Guanosine 3'-diphosphate 5'-triphosphate. ATP + GTP <=> AMP + Guanosine 3'-diphosphate 5'-triphosphate (R00429, EC 2.7.6.5). Catalysed by GTP diphosphokinase / guanosine-3',5'-bis(diphosphate) 3'-diphosphatase: EYQ97_07885; GTP pyrophosphokinase: EYQ97_10435, EYQ97_17280.
- Guanosine 3',5'-bis(diphosphate) <=> GDP. Guanosine 3',5'-bis(diphosphate) + H2O <=> GDP + Diphosphate (R00336, EC 3.1.7.2). Catalysed by GTP diphosphokinase / guanosine-3',5'-bis(diphosphate) 3'-diphosphatase: EYQ97_07885.
- GTP => dGTP. GTP + Formate <=> dGTP + CO2 + H2O (R11633, EC 1.1.98.6). Catalysed by ribonucleoside-triphosphate reductase (formate): nrdD, EYQ97_01875.
- ITP => IMP. ITP + H2O <=> IMP + Diphosphate (R00720, EC 3.6.1.66). Catalysed by XTP/dITP diphosphohydrolase: EYQ97_13760.
- ADP-ribose => D-Ribose 5-phosphate. ADP-ribose + H2O <=> AMP + D-Ribose 5-phosphate (R01054, EC 3.6.1.13, 3.6.1.-). Catalysed by ADP-ribose diphosphatase: EYQ97_09895, EYQ97_12690.
- alpha-D-Ribose 1-phosphate <=> D-Ribose 5-phosphate (R01057, EC 5.4.2.2, 5.4.2.7). Catalysed by phosphoglucomutase: EYQ97_00235; phosphopentomutase: EYQ97_09490.
- XTP => Xanthosine 5'-phosphate. XTP + H2O <=> Xanthosine 5'-phosphate + Diphosphate (R02720, EC 3.6.1.66). Catalysed by XTP/dITP diphosphohydrolase: EYQ97_13760.
- dITP => 2'-Deoxyinosine 5'-phosphate. dITP + H2O <=> 2'-Deoxyinosine 5'-phosphate + Diphosphate (R03531, EC 3.6.1.66). Catalysed by XTP/dITP diphosphohydrolase: EYQ97_13760.

Name of this pathway: Purine metabolism - Anaerostipes caccae
KEGG pathway acac00230
Class: Metabolism > Nucleotide metabolism

Modules complete in this genome:
- PRPP biosynthesis, ribose-5P => PRPP (M00005)
- Guanine ribonucleotide degradation, GMP => Urate (M00959)
- Adenine ribonucleotide degradation, AMP => Urate (M00958)
